Organism: Rhizoctonia solani 123E. Proteins placed by automatic annotation (unreviewed entries).

Member: succinate-semialdehyde dehydrogenase (NAD(+)) (EC 1.2.1.24); succinate-semialdehyde dehydrogenase [NAD(P)(+)] (EC 1.2.1.16); succinate-semialdehyde dehydrogenase (NADP(+)) (EC 1.2.1.79). Genes: V565_026270 (A0A074SVA9)
  succinate semialdehyde + NAD(+) + H2O = succinate + NADH + 2 H(+) [RHEA:13217]
  succinate semialdehyde + NADP(+) + H2O = succinate + NADPH + 2 H(+) [RHEA:13213]

Pathway: 4-aminobutanoate degradation (amino-acid degradation) in Rhizoctonia solani 123E.
